L-cysteine biosynthesis in Sphingomonas prati

Class: Amino-acid biosynthesis. Proteins placed by automatic annotation (unreviewed entries).

Sub-pathway: L-cysteine from L-serine
Step 2 of 2: cysteine synthase (EC 2.5.1.47). Genes: FHS99_003227 (A0A7W9BVB9)
  O-acetyl-L-serine + hydrogen sulfide = L-cysteine + acetate [RHEA:14829]
